# Monobactam biosynthesis - Nitrosopumilus piranensis
KEGG pathway nid00261
Organism: Nitrosopumilus piranensis (Prokaryotes > Archaea > Nitrososphaerota > Nitrosopumilus)
The steps and any description are KEGG's general ones. This genome's genes are matched to them by orthology.
Only part of this genome's gene assignments is listed here.
Class: Metabolism > Biosynthesis of other secondary metabolites

Monobactams are beta-lactam antibiotics containing a monocyclic beta-lactam nucleus, which is structurally different from penicillin and cephalosporin core structures with another fused ring. This diagram shows biosynthesis of nocardicin A, a naturally occurring monobactam, via the pentapeptide formed by condensation of L-4-hydroxyphenylglycine (L-pHPG), L-arginine and L-serine. Other naturally occurring monobactams are also shown but the biosynthetic pathway is not yet fully characterized. Sulfazecin and other 3-aminomonobactamic acid derivatives are derived from serine or threonine, and tabtoxinine-beta-lactam is a phytotoxin. Aztreonam, a synthetic monobactam originally isolated as SQ 26,180 from Chromobacterium violaceum, is the first clinically used monobactam.

Reactions:
L-Aspartate => 4-Phospho-L-aspartate. ATP + L-Aspartate <=> ADP + 4-Phospho-L-aspartate (R00480, EC 2.7.2.4). Catalysed by aspartate kinase: NPIRD3C_0205, NPIRD3C_0547.
Sulfate => Adenylyl sulfate. ATP + Sulfate <=> Diphosphate + Adenylyl sulfate (R00529, EC 2.7.7.4). Catalysed by sulfate adenylyltransferase: sat (NPIRD3C_0314).

Other genes on the map:
asd (NPIRD3C_0469): Aspartate-semialdehyde dehydrogenase [K00133; EC 1.2.1.11]
